Pathway: Terpenoid backbone biosynthesis - Francisella sp. MA067296
KEGG pathway frm00900
Organism: Francisella sp. MA067296 (Prokaryotes > Bacteria > other Gammaproteobacteria > Francisella)
The steps and any description are KEGG's general ones. This genome's genes are matched to them by orthology.
Class: Metabolism > Metabolism of terpenoids and polyketides

Terpenoids, also known as isoprenoids, are a large class of natural products consisting of isoprene (C5) units. There are two biosynthetic pathways, the mevalonate pathway and the non-mevalonate pathway or the MEP/DOXP pathway, for the terpenoid building blocks: isopentenyl diphosphate (IPP) and dimethylallyl diphosphate (DMAPP). The action of prenyltransferases then generates higher-order building blocks: geranyl diphosphate (GPP), farsenyl diphosphate (FPP), and geranylgeranyl diphosphate (GGPP), which are the precursors of monoterpenoids (C10), sesquiterpenoids (C15), and diterpenoids (C20), respectively. Condensation of these building blocks gives rise to the precursors of sterols (C30) and carotenoids (C40). The MEP/DOXP pathway is absent in higher animals and fungi, but in green plants the MEP/DOXP and mevalonate pathways co-exist in separate cellular compartments. The MEP/DOXP pathway, operating in the plastids, is responsible for the formation of essential oil monoterpenes and linalyl acetate, some sesquiterpenes, diterpenes, and carotenoids and phytol. The mevalonate pathway, operating in the cytosol, gives rise to triterpenes, sterols, and most sesquiterpenes.

C5 isoprenoid biosynthesis, non-mevalonate pathway (module M00096, partly present):
(1) D-Glyceraldehyde 3-phosphate + Pyruvate <=> 1-Deoxy-D-xylulose 5-phosphate. Pyruvate + D-Glyceraldehyde 3-phosphate <=> 1-Deoxy-D-xylulose 5-phosphate + CO2 (R05636, EC 2.2.1.7). Catalysed by 1-deoxy-D-xylulose-5-phosphate synthase: BBG19_0795.
(2) 1-Deoxy-D-xylulose 5-phosphate => 2-C-Methyl-D-erythritol 4-phosphate. 2-C-Methyl-D-erythritol 4-phosphate + NADP+ <=> 1-Deoxy-D-xylulose 5-phosphate + NADPH + H+ (R05688, EC 1.1.1.267). Catalysed by 1-deoxy-D-xylulose-5-phosphate reductoisomerase: BBG19_0303.
(3) 2-C-Methyl-D-erythritol 4-phosphate => 4-(Cytidine 5'-diphospho)-2-C-methyl-D-erythritol. 2-C-Methyl-D-erythritol 4-phosphate + CTP <=> 4-(Cytidine 5'-diphospho)-2-C-methyl-D-erythritol + Diphosphate (R05633, EC 2.7.7.60). Catalysed by 2-C-methyl-D-erythritol 4-phosphate cytidylyltransferase: BBG19_0534.
(4) 4-(Cytidine 5'-diphospho)-2-C-methyl-D-erythritol => 2-Phospho-4-(cytidine 5'-diphospho)-2-C-methyl-D-erythritol. 4-(Cytidine 5'-diphospho)-2-C-methyl-D-erythritol + ATP <=> 2-Phospho-4-(cytidine 5'-diphospho)-2-C-methyl-D-erythritol + ADP (R05634, EC 2.7.1.148). Catalysed by 4-diphosphocytidyl-2-C-methyl-D-erythritol kinase: BBG19_0111.
(5) 2-Phospho-4-(cytidine 5'-diphospho)-2-C-methyl-D-erythritol => 2-C-Methyl-D-erythritol 2,4-cyclodiphosphate. 2-Phospho-4-(cytidine 5'-diphospho)-2-C-methyl-D-erythritol <=> 2-C-Methyl-D-erythritol 2,4-cyclodiphosphate + CMP (R05637, EC 4.6.1.12). Catalysed by 2-C-methyl-D-erythritol 2,4-cyclodiphosphate synthase: BBG19_1128.
(6) 2-C-Methyl-D-erythritol 2,4-cyclodiphosphate => 1-Hydroxy-2-methyl-2-butenyl 4-diphosphate. 2-C-Methyl-D-erythritol 2,4-cyclodiphosphate + 2 Reduced ferredoxin <=> 1-Hydroxy-2-methyl-2-butenyl 4-diphosphate + H2O + 2 Oxidized ferredoxin (R08689, EC 1.17.7.1). Catalysed by (E)-4-hydroxy-3-methylbut-2-enyl-diphosphate synthase: BBG19_0686. Alternatively: 1-Hydroxy-2-methyl-2-butenyl 4-diphosphate + H2O + Oxidized flavodoxin <=> 2-C-Methyl-D-erythritol 2,4-cyclodiphosphate + Reduced flavodoxin (R10859, EC 1.17.7.3). Catalysed by (E)-4-hydroxy-3-methylbut-2-enyl-diphosphate synthase: BBG19_0686.
(7) 1-Hydroxy-2-methyl-2-butenyl 4-diphosphate => Isopentenyl diphosphate. 1-Hydroxy-2-methyl-2-butenyl 4-diphosphate + 2 Reduced ferredoxin + 2 H+ <=> Isopentenyl diphosphate + 2 Oxidized ferredoxin + H2O (R05884, EC 1.17.7.4). Catalysed by 4-hydroxy-3-methylbut-2-en-1-yl diphosphate reductase: BBG19_1430.
(8) Isopentenyl diphosphate <=> Dimethylallyl diphosphate. Reaction R01123. No gene is listed for this step.

C10-C20 isoprenoid biosynthesis, bacteria (module M00364, partly present):
(1) Dimethylallyl diphosphate + Isopentenyl diphosphate => Geranyl diphosphate. Dimethylallyl diphosphate + Isopentenyl diphosphate <=> Diphosphate + Geranyl diphosphate (R01658, EC 2.5.1.1). Catalysed by farnesyl diphosphate synthase: BBG19_0315.
(2) Geranyl diphosphate + Isopentenyl diphosphate => trans,trans-Farnesyl diphosphate. Geranyl diphosphate + Isopentenyl diphosphate <=> Diphosphate + trans,trans-Farnesyl diphosphate (R02003, EC 2.5.1.10). Catalysed by farnesyl diphosphate synthase: BBG19_0315.
(3) trans,trans-Farnesyl diphosphate + Isopentenyl diphosphate => Geranylgeranyl diphosphate. Reaction R02061. No gene is listed for this step.

Further reactions:
  1-Hydroxy-2-methyl-2-butenyl 4-diphosphate => Dimethylallyl diphosphate. Dimethylallyl diphosphate + 2 Oxidized ferredoxin + H2O <=> 1-Hydroxy-2-methyl-2-butenyl 4-diphosphate + 2 Reduced ferredoxin + 2 H+ (R08210, EC 1.17.7.4). Catalysed by 4-hydroxy-3-methylbut-2-en-1-yl diphosphate reductase: BBG19_1430.
  trans,trans-Farnesyl diphosphate => di-trans,poly-cis-Undecaprenyl diphosphate. trans,trans-Farnesyl diphosphate + 8 Isopentenyl diphosphate <=> di-trans,poly-cis-Undecaprenyl diphosphate + 8 Diphosphate (R06447, EC 2.5.1.31). Catalysed by undecaprenyl diphosphate synthase: BBG19_0211.
  trans,trans-Farnesyl diphosphate => all-trans-Octaprenyl diphosphate. trans,trans-Farnesyl diphosphate + 5 Isopentenyl diphosphate <=> all-trans-Octaprenyl diphosphate + 5 Diphosphate (R09248, EC 2.5.1.90). Catalysed by octaprenyl-diphosphate synthase: BBG19_0770.

Compounds on the reference map, across all species:
Pyruvate; Acetyl-CoA; D-Glyceraldehyde 3-phosphate; Isopentenyl diphosphate; Dimethylallyl diphosphate; Acetoacetyl-CoA; Geranyl diphosphate; Geranylgeranyl diphosphate; (S)-3-Hydroxy-3-methylglutaryl-CoA; (R)-Mevalonate; trans,trans-Farnesyl diphosphate; (R)-5-Phosphomevalonate; (2E,6E)-Farnesol; (R)-5-Diphosphomevalonate; all-trans-Hexaprenyl diphosphate; cis-1,4-Polyisoprene; 2-trans,6-trans-Farnesal; all-trans-Nonaprenyl diphosphate; all-trans-Octaprenyl diphosphate; all-trans-Heptaprenyl diphosphate; all-trans-Pentaprenyl diphosphate; Protein C-terminal S-farnesyl-L-cysteine; di-trans,poly-cis-Undecaprenyl diphosphate; Protein C-terminal S-farnesyl-L-cysteine methyl ester; Phytyl diphosphate; ditrans,polycis-Polyprenyl diphosphate; Polyprenol; 2-C-Methyl-D-erythritol 4-phosphate; 4-(Cytidine 5'-diphospho)-2-C-methyl-D-erythritol; 2-Phospho-4-(cytidine 5'-diphospho)-2-C-methyl-D-erythritol; 1-Deoxy-D-xylulose 5-phosphate; 2-C-Methyl-D-erythritol 2,4-cyclodiphosphate; 1-Hydroxy-2-methyl-2-butenyl 4-diphosphate; Isoprene; 2-cis,6-trans-Farnesyl diphosphate; all-trans-Decaprenyl diphosphate; trans,octacis-Decaprenyl diphosphate; Farnesylcysteine; 2-cis,6-cis-Farnesyl diphosphate; tritrans,heptacis-Undecaprenyl diphosphate; trans,polycis-Polyprenyl diphosphate; S-Farnesyl protein; trans,trans-Farnesyl phosphate; Isopentenyl phosphate; (R)-Mevalonate 3-phosphate; (R)-Mevalonate 3,5-bisphosphate; trans-Anhydromevalonate 5-phosphate

Related pathways:
  Glycolysis / Gluconeogenesis; Ubiquinone and other terpenoid-quinone biosynthesis; Cysteine and methionine metabolism
